Organism: Metarhizium hybridum. Proteins placed by automatic annotation (unreviewed entries).

Sub-pathway: sirohydrochlorin from precorrin-2
Step 1 of 1: precorrin-2 dehydrogenase (EC 1.3.1.76). Genes: MAN_01283 (A0A0B4GUL5)
  precorrin-2 + NAD(+) = sirohydrochlorin + NADH + 2 H(+) [RHEA:15613]

Pathway: siroheme biosynthesis (porphyrin-containing compound metabolism) in Metarhizium hybridum.
